# Glycosaminoglycan biosynthesis - heparan sulfate / heparin - Lepidochelys kempii (Atlantic ridley)
KEGG pathway lkp00534
Organism: Lepidochelys kempii (Atlantic ridley) (Eukaryotes > Animals > Reptiles > Testudines)
Genes are placed on KEGG's reference pathway by orthology. The organism may not use every step.
Only part of this genome's gene assignments is listed here.
Class: Metabolism > Glycan biosynthesis and metabolism

## Glycosaminoglycan biosynthesis, heparan sulfate backbone (module M00059, complete in this genome)
Step 1: (Gal)2 (GlcA)1 (Xyl)1 (Ser)1 => (Gal)2 (GlcA)1 (GlcNAc)1 (Xyl)1 (Ser)1. UDP-N-acetyl-D-glucosamine + G00157 <=> UDP + G00162 (R05930, EC 2.4.1.223). Catalysed by alpha-1,4-N-acetylglucosaminyltransferase EXTL2: EXTL2 (140916029).
Step 2: (Gal)2 (GlcA)1 (GlcNAc)1 (Xyl)1 (Ser)1 => (Gal)2 (GlcA)2 (GlcNAc)1 (Xyl)1 (Ser)1. UDP-D-glucuronate + G00162 <=> UDP + G00163 (R05935, EC 2.4.1.225). Catalysed by glucuronyl/N-acetylglucosaminyl transferase EXT1: EXTL1 (140900460), EXT1 (140906409), 140908271; glucuronyl/N-acetylglucosaminyl transferase EXT2: EXT2 (140912866).
Step 3: (Gal)2 (GlcA)2 (GlcNAc)1 (Xyl)1 (Ser)1 => (Gal)2 (GlcA)2 (GlcNAc)2 (Xyl)1 (Ser)1. Reaction R05936.

## Glycosaminoglycan biosynthesis, linkage tetrasaccharide (module M00057, partly present)
Step 1: [Protein]-L-serine => (Xyl)1 (Ser)1. UDP-D-xylose + [Protein]-L-serine <=> UDP + G00154 (R05925, EC 2.4.2.26). Catalysed by protein xylosyltransferase: XYLT2 (140897564), XYLT1 (140918292).
Step 2: (Xyl)1 (Ser)1 => (Gal)1 (Xyl)1 (Ser)1. UDP-D-galactose + G00154 <=> UDP + G00155 (R05926, EC 2.4.1.133). Catalysed by xylosylprotein 4-beta-galactosyltransferase: B4GALT7 (140915465).
Step 3: (Gal)1 (Xyl)1 (Ser)1 => (Gal)2 (Xyl)1 (Ser)1. Reaction R05927.
Step 4: (Gal)2 (Xyl)1 (Ser)1 => (Gal)2 (GlcA)1 (Xyl)1 (Ser)1. UDP-D-glucuronate + G00156 <=> UDP + G00157 (R05928, EC 2.4.1.135). Catalysed by galactosylgalactosylxylosylprotein 3-beta-glucuronosyltransferase 3: B3GAT3 (140914406).

## Further reactions
G00164 + UDP-D-glucuronate <=> G00165 + UDP (R10138, EC 2.4.1.225). Catalysed by glucuronyl/N-acetylglucosaminyl transferase EXT1: EXTL1, EXT1, 140908271; glucuronyl/N-acetylglucosaminyl transferase EXT2: EXT2.
G00165 + UDP-N-acetyl-D-glucosamine <=> G13062 + UDP (R10139, EC 2.4.1.224). Catalysed by glucuronyl/N-acetylglucosaminyl transferase EXT1: EXTL1, EXT1, 140908271; glucuronyl/N-acetylglucosaminyl transferase EXT2: EXT2.

## Other genes on the map
GLCE (140895138): heparosan-N-sulfate-glucuronate 5-epimerase [K01793; EC 5.1.3.17]
NDST1 (140915552): heparan sulfate N-deacetylase/N-sulfotransferase NDST1 [K02576; EC 3.5.1.-, 2.8.2.8]
NDST2 (140914608): heparan sulfate N-deacetylase/N-sulfotransferase NDST2 [K02577; EC 3.5.1.-, 2.8.2.8]
140910327: heparan sulfate N-deacetylase/N-sulfotransferase NDST3 [K02578; EC 3.5.1.-, 2.8.2.8]
NDST4 (140910323): heparan sulfate N-deacetylase/N-sulfotransferase NDST4 [K02579; EC 3.5.1.-, 2.8.2.8]
HS3ST2 (140918034): [heparan sulfate]-glucosamine 3-sulfotransferase 2 [K07808; EC 2.8.2.29]
140897657: [heparan sulfate]-glucosamine 3-sulfotransferase 3 [K07809; EC 2.8.2.30]
HS3ST3B1 (140897661): [heparan sulfate]-glucosamine 3-sulfotransferase 3 [K07809; EC 2.8.2.30]
HS6ST2 (140916760): heparan sulfate 6-O-sulfotransferase HS6ST2 [K08102; EC 2.8.2.-]
HS6ST3 (140912854): heparan sulfate 6-O-sulfotransferase HS6ST3 [K08103; EC 2.8.2.-]
HS3ST5 (140908949): [heparan sulfate]-glucosamine 3-sulfotransferase 5 [K08104; EC 2.8.2.23]

## Modules complete in this genome
Glycosaminoglycan biosynthesis, heparan sulfate backbone (M00059)
